# Aminobenzoate degradation - Actinomadura sp. WMMB 499
KEGG pathway actw00627
Organism: Actinomadura sp. WMMB 499 (Prokaryotes > Bacteria > Actinomycetota > Actinomadura)
The steps and any description are KEGG's general ones. This genome's genes are matched to them by orthology.
Class: Metabolism > Xenobiotics biodegradation and metabolism

[Reactions]
  Benzoyl phosphate => Benzoate. Benzoyl phosphate + H2O <=> Benzoate + Orthophosphate (R01421, EC 3.6.1.7). Catalysed by acylphosphatase: F7P10_33785.
  3,4-Dihydroxybenzoate => 4-Carboxy-2-hydroxymuconate semialdehyde. 3,4-Dihydroxybenzoate + Oxygen <=> 4-Carboxy-2-hydroxymuconate semialdehyde (R01632, EC 1.13.11.8). Catalysed by protocatechuate 4,5-dioxygenase, alpha chain: F7P10_19845.
  4-Hydroxybenzaldehyde => 4-Hydroxybenzoate. 4-Hydroxybenzaldehyde + NAD+ + H2O <=> 4-Hydroxybenzoate + NADH + H+ (R01293, EC 1.2.1.28). Catalysed by benzaldehyde dehydrogenase (NAD): F7P10_00260.
  Benzaldehyde => Benzoate. Benzaldehyde + NAD+ + H2O <=> Benzoate + NADH + H+ (R01419, EC 1.2.1.28). Catalysed by benzaldehyde dehydrogenase (NAD): F7P10_00260.
  Crotonoyl-CoA => (S)-3-Hydroxybutanoyl-CoA. (S)-3-Hydroxybutanoyl-CoA <=> Crotonoyl-CoA + H2O (R03026, EC 4.2.1.17). Catalysed by enoyl-CoA hydratase: F7P10_02510, F7P10_04600, F7P10_31860, F7P10_33000.
  Benzamide => Benzoate. Benzamide + H2O <=> Benzoate + Ammonia (R05590, EC 3.5.1.4). Catalysed by amidase: F7P10_02975, F7P10_08555, F7P10_14220, F7P10_34750.
  3-O-Methylgallate => 2-Pyrone-4,6-dicarboxylate. 3-O-Methylgallate + Oxygen <=> 2-Pyrone-4,6-dicarboxylate + Methanol (R04280, EC 1.13.11.8). Catalysed by protocatechuate 4,5-dioxygenase, alpha chain: F7P10_19845.
  Gallate => (1E)-4-Oxobut-1-ene-1,2,4-tricarboxylate. Gallate + Oxygen <=> (1E)-4-Oxobut-1-ene-1,2,4-tricarboxylate (R09565, EC 1.13.11.8). Catalysed by protocatechuate 4,5-dioxygenase, alpha chain: F7P10_19845.
  3-O-Methylgallate => 4-Carboxy-2-hydroxy-6-methoxy-6-oxohexa-2,4-dienoate. 3-O-Methylgallate + Oxygen <=> 4-Carboxy-2-hydroxy-6-methoxy-6-oxohexa-2,4-dienoate (R09272, EC 1.13.11.8). Catalysed by protocatechuate 4,5-dioxygenase, alpha chain: F7P10_19845.

[Other genes on the map]
  F7P10_10885: p-hydroxycinnamoyl CoA hydratase/lyase [K18383; EC 4.1.2.61]
